Propanoate degradation in Luteimonas terrae

Class: Organic acid metabolism. Proteins placed by automatic annotation (unreviewed entries).

Member: aconitate hydratase (EC 4.2.1.3); 2-methylisocitrate dehydratase (EC 4.2.1.99). Genes: acnB (E2F49_03695, A0A4R5UCZ4)
  citrate = D-threo-isocitrate [RHEA:10336]
  (2S,3R)-3-hydroxybutane-1,2,3-tricarboxylate = 2-methyl-cis-aconitate + H2O [RHEA:17941]
Member: methylisocitrate lyase (EC 4.1.3.30). Genes: prpB (E2F49_00200, A0A4R5UBE9)
  (2S,3R)-3-hydroxybutane-1,2,3-tricarboxylate = pyruvate + succinate [RHEA:16809]
